Methionine biosynthesis in Paraprevotella xylaniphila YIT 11841

Genome GCF_900683745.1 (Bacteroidota); 6 of 10 orthologous groups present.

- ThrA, Homoserine dehydrogenase (COG0460; EC 1.1.1.3): E0E47_RS15725 (WP_130894124.1, 809 aa)
- MetA, Homoserine O-succinyltransferase (COG1897; EC 2.3.1.46): E0E47_RS15645 (WP_130894113.1, 305 aa)
- MET17, O-acetylhomoserine sulfhydrylase (COG2873; EC 2.5.1.49): E0E47_RS08760 (WP_130893480.1, 428 aa), E0E47_RS09245 (WP_008628137.1, 428 aa)
- MetH1, Methionine synthase I (cobalamin-dependent), methyltransferase domain (COG0646; EC 2.1.1.13): E0E47_RS00850 (WP_172604741.1, 921 aa)
- MetH2, Methionine synthase I, cobalamin-binding domain (COG1410; EC 2.1.1.13): E0E47_RS00315 (WP_130892534.1, 307 aa), E0E47_RS00850 (WP_172604741.1, 921 aa)
- MetK, S-adenosylmethionine synthetase (COG0192; EC 2.5.1.6): E0E47_RS11485 (WP_008627873.1, 427 aa)
Not found in this genome: MetC (COG0626), MET2 (COG2021), MetE (COG0620), MetK2 (COG1812)
